Resolution of Sister Chromatid Cohesion

Organism: Schizosaccharomyces pombe
Source: Reactome R-SPO-2500257; GO: mitotic sister chromatid segregation (GO:0000070)

Inferred computationally, by protein orthology, from the curated human pathway; names of forms and residue numbers follow that pathway's proteins.

References, PMID: 14730319, 17112726, 11509732, 15737063, 21111234, 21878504, 17113138, 15723797, 16541025, 19696148, 9649503, 21987589, 15339662

Parent pathway: Mitotic Prometaphase

Steps (the source gives no order):

1. Phosphorylation of cohesin by PLK1 at chromosomal arms
Sister Chromosomal Arms:Ac-Cohesin:PDS5:p-CDCA5:WAPAL [chromosome] + 2 ATP [cytosol] → 2 ADP [cytosol] + Sister Chromosomal Arms:p-STAG2,RAD21-Ac-Cohesin:PDS5:p-CDCA5:WAPAL [chromosome]
Catalysed by: p-T210-PLK1 (plo1) [cytosol], protein serine/threonine kinase activity (EC 2.7.11.-)
Where:
  Sister Chromosomal Arms:Ac-Cohesin:PDS5:p-CDCA5:WAPAL = complex of Ac-Cohesin:PDS5:p-CDCA5:WAPAL, 2 Sister Chromatid
  Ac-Cohesin:PDS5:p-CDCA5:WAPAL = complex of pds5, wpl1, Ac-Cohesin Complex, Ghost homologue of p-S21,S75,T159-CDCA5
  Ac-Cohesin Complex = complex of SMC1A (psm1), psc3(1-1231), RAD21, 2xAcK-SMC3 (psm3), Homologues of STAG1
  2xAcK-SMC3 (psm3): with N6-acetyl-L-lysine at 105, N6-acetyl-L-lysine at 106
  Homologues of STAG1 = any of psc3(1-1258), rec11
  Sister Chromosomal Arms:p-STAG2,RAD21-Ac-Cohesin:PDS5:p-CDCA5:WAPAL = complex of p-STAG2,RAD21-Ac-Cohesin:PDS5:p-CDCA5:WAPAL, 2 Sister Chromatid
  p-STAG2,RAD21-Ac-Cohesin:PDS5:p-CDCA5:WAPAL = complex of p-STAG2,RAD21-Ac-Cohesin, pds5, wpl1, Ghost homologue of p-S21,S75,T159-CDCA5
  p-STAG2,RAD21-Ac-Cohesin = complex of SMC1A (psm1), 2xAcK-SMC3 (psm3), phospho-rad21, phospho-psc3, Homologues of STAG1
  phospho-rad21: with O-phospho-L-serine at 454
  phospho-psc3: with phosphorylated residue
  p-T210-PLK1 (plo1): with O-phospho-L-threonine at 210
References, PMID: 11509732, 15737063, 11931760, 21987589, 15241476

2. PPP1CC dephosphorylates PLK1
H2O + p-T210-PLK1 (plo1) → Pi + PLK1 (plo1)
Takes place in: cytosol
Catalysed by: PPP1CC (dis2), protein serine/threonine phosphatase activity (EC 3.1.3.16)
References, PMID: 34260926

Members (9): dis2, pds5, plo1, psc3, psm1, psm3, rad21, rec11, wpl1